Organism: Pseudodesulfovibrio alkaliphilus. Proteins placed by automatic annotation (unreviewed entries).

Sub-pathway: 7,8-diaminononanoate from 8-amino-7-oxononanoate (SAM route)
Step 1 of 1: adenosylmethionine--8-amino-7-oxononanoate transaminase (EC 2.6.1.62). Genes: bioA (GKC30_13365, A0A7K1KRA4)
  (8S)-8-amino-7-oxononanoate + S-adenosyl-L-methionine = S-adenosyl-4-methylsulfanyl-2-oxobutanoate + (7R,8S)-7,8-diammoniononanoate [RHEA:16861]

Sub-pathway: biotin from 7,8-diaminononanoate
Step 1 of 2: dethiobiotin synthase (EC 6.3.3.3). Genes: bioD (GKC30_13370, A0A7K1KRB1)
  (7R,8S)-7,8-diammoniononanoate + CO2 + ATP = (4R,5S)-dethiobiotin + ADP + phosphate + 3 H(+) [RHEA:15805]
Step 2 of 2: biotin synthase (EC 2.8.1.6). Genes: bioB (GKC30_08825, A0A7K1KNR1)
  (4R,5S)-dethiobiotin + (sulfur carrier)-SH + 2 reduced [2Fe-2S]-[ferredoxin] + 2 S-adenosyl-L-methionine = (sulfur carrier)-H + biotin + 2 5'-deoxyadenosine + 2 L-methionine + 2 oxidized [2Fe-2S]-[ferredoxin] [RHEA:22060]

Not placed at a step:
Member: 8-amino-7-oxononanoate synthase (EC 2.3.1.47). Genes: bioF (GKC30_13360, A0A7K1KRR4)
  6-carboxyhexanoyl-[ACP] + L-alanine + H(+) = (8S)-8-amino-7-oxononanoate + holo-[ACP] + CO2 [RHEA:42288]

Pathway: biotin biosynthesis (cofactor biosynthesis) in Pseudodesulfovibrio alkaliphilus.
